# Lysine degradation - Neisseria leonii
KEGG pathway nln00310
Organism: Neisseria leonii (Prokaryotes > Bacteria > Betaproteobacteria > Neisseria)
Projected from a reference pathway through KEGG orthologs, so not all of it need apply to this organism.
Only part of this genome's gene assignments is listed here.
Class: Metabolism > Amino acid metabolism

Reactions:
[Dihydrolipoyllysine-residue succinyltransferase] S-glutaryldihydrolipoyllysine => Glutaryl-CoA. Glutaryl-CoA + Enzyme N6-(dihydrolipoyl)lysine <=> CoA + [Dihydrolipoyllysine-residue succinyltransferase] S-glutaryldihydrolipoyllysine (R02571, EC 2.3.1.61). Catalysed by 2-oxoglutarate dehydrogenase E2 component (dihydrolipoamide succinyltransferase): odhB (ORY85_02890).
Enzyme N6-(dihydrolipoyl)lysine => Enzyme N6-(lipoyl)lysine. Enzyme N6-(dihydrolipoyl)lysine + NAD+ <=> Enzyme N6-(lipoyl)lysine + NADH + H+ (R07618, EC 1.8.1.4). Catalysed by dihydrolipoyl dehydrogenase: ORY85_09715.
